Arginine and proline metabolism - Enterobacter sp. FY-07
KEGG pathway enf00330
Organism: Enterobacter sp. FY-07 (Prokaryotes > Bacteria > Enterobacteria > Enterobacter)
Projected from a reference pathway through KEGG orthologs, so not all of it need apply to this organism.
Class: Metabolism > Amino acid metabolism

[Arginine succinyltransferase pathway, arginine => glutamate (module M00879, complete in this genome)]
1) L-Arginine => N2-Succinyl-L-arginine. Succinyl-CoA + L-Arginine <=> CoA + N2-Succinyl-L-arginine (R00832, EC 2.3.1.109). Catalysed by arginine N-succinyltransferase: AKI40_2724.
2) N2-Succinyl-L-arginine => N2-Succinyl-L-ornithine. N2-Succinyl-L-arginine + 2 H2O <=> N2-Succinyl-L-ornithine + CO2 + 2 Ammonia (R04189, EC 3.5.3.23). Catalysed by succinylarginine dihydrolase: astB (AKI40_2726).
3) N2-Succinyl-L-ornithine => N-Succinyl-L-glutamate 5-semialdehyde. N2-Succinyl-L-ornithine + 2-Oxoglutarate <=> N-Succinyl-L-glutamate 5-semialdehyde + L-Glutamate (R04217, EC 2.6.1.81). Catalysed by succinylornithine aminotransferase: astC (AKI40_2723).
4) N-Succinyl-L-glutamate 5-semialdehyde => N-Succinyl-L-glutamate. N-Succinyl-L-glutamate 5-semialdehyde + NAD+ + H2O <=> N-Succinyl-L-glutamate + NADH + H+ (R05049, EC 1.2.1.71). Catalysed by succinylglutamic semialdehyde dehydrogenase: AKI40_2725.
5) N-Succinyl-L-glutamate => L-Glutamate. N-Succinyl-L-glutamate + H2O <=> L-Glutamate + Succinate (R00411, EC 3.5.1.96). Catalysed by succinylglutamate desuccinylase: AKI40_2727.

[Proline biosynthesis, glutamate => proline (module M00015, complete in this genome)]
1) L-Glutamate => L-Glutamyl 5-phosphate. ATP + L-Glutamate <=> ADP + L-Glutamyl 5-phosphate (R00239, EC 2.7.2.11). Catalysed by glutamate 5-kinase: AKI40_4012.
2) L-Glutamyl 5-phosphate => L-Glutamate 5-semialdehyde. L-Glutamate 5-semialdehyde + Orthophosphate + NADP+ <=> L-Glutamyl 5-phosphate + NADPH + H+ (R03313, EC 1.2.1.41). Catalysed by glutamate-5-semialdehyde dehydrogenase: proA (AKI40_4011).
3) L-Glutamate 5-semialdehyde <=> (S)-1-Pyrroline-5-carboxylate. L-Glutamate 5-semialdehyde <=> (S)-1-Pyrroline-5-carboxylate + H2O (R03314). Non-enzymatic.
4) (S)-1-Pyrroline-5-carboxylate <=> L-Proline. L-Proline + NADP+ <=> (S)-1-Pyrroline-5-carboxylate + NADPH + H+ (R01251, EC 1.5.1.2). Catalysed by pyrroline-5-carboxylate reductase: proC (AKI40_3954).

[Proline degradation, proline => glutamate (module M00970, complete in this genome)]
1) L-Proline => (S)-1-Pyrroline-5-carboxylate. L-Proline + Quinone <=> (S)-1-Pyrroline-5-carboxylate + Hydroquinone (R01253, EC 1.5.5.2). Catalysed by RHH-type transcriptional regulator, proline utilization regulon repressor / proline dehydrogenase / delta 1-pyrroline-5-carboxylate dehydrogenase: putA (AKI40_2548).
2) (S)-1-Pyrroline-5-carboxylate <=> L-Glutamate 5-semialdehyde. L-Glutamate 5-semialdehyde <=> (S)-1-Pyrroline-5-carboxylate + H2O (R03314). Non-enzymatic.
3) L-Glutamate 5-semialdehyde => L-Glutamate. L-Glutamate 5-semialdehyde + NADP+ + H2O <=> L-Glutamate + NADPH + H+ (R13148, EC 1.2.1.88). Catalysed by RHH-type transcriptional regulator, proline utilization regulon repressor / proline dehydrogenase / delta 1-pyrroline-5-carboxylate dehydrogenase: putA.

[Polyamine biosynthesis, arginine => agmatine => putrescine => spermidine (module M00133, partly present)]
1) L-Arginine => Agmatine. L-Arginine <=> Agmatine + CO2 (R00566, EC 4.1.1.19). Catalysed by arginine decarboxylase: AKI40_0823.
2) Agmatine => Putrescine. Reaction R01157. No gene is listed for this step.
3) New starting compound: S-Adenosyl-L-methionine => S-Adenosylmethioninamine. S-Adenosyl-L-methionine + H+ <=> S-Adenosylmethioninamine + CO2 (R00178, EC 4.1.1.50). Catalysed by S-adenosylmethionine decarboxylase: AKI40_4160.
4) S-Adenosylmethioninamine + Putrescine => Spermidine. S-Adenosylmethioninamine + Putrescine <=> 5'-Methylthioadenosine + Spermidine (R01920, EC 2.5.1.16). Catalysed by spermidine synthase: speE (AKI40_4159).

[Further reactions]
- N4-Acetylaminobutanal => 4-Acetamidobutanoate. N4-Acetylaminobutanal + NAD+ + H2O <=> 4-Acetamidobutanoate + NADH + H+ (R05050, EC 1.2.1.3). Catalysed by aldehyde dehydrogenase (NAD+): AKI40_3025.
- Putrescine => gamma-L-Glutamylputrescine. ATP + L-Glutamate + Putrescine <=> ADP + Orthophosphate + gamma-L-Glutamylputrescine (R07414, EC 6.3.1.11). Catalysed by gamma-glutamylputrescine synthase: AKI40_4007.
- (S)-1-Pyrroline-5-carboxylate <=> L-Proline. L-Proline + NAD+ <=> (S)-1-Pyrroline-5-carboxylate + NADH + H+ (R01248, EC 1.5.1.2). Catalysed by pyrroline-5-carboxylate reductase: proC.
- L-Ornithine => Putrescine. L-Ornithine <=> Putrescine + CO2 (R00670, EC 4.1.1.17). Catalysed by ornithine decarboxylase: AKI40_0231, AKI40_0786.
- Agmatine => N-Carbamoylputrescine. Agmatine + H2O <=> N-Carbamoylputrescine + Ammonia (R01416, EC 3.5.3.12). Catalysed by agmatine deiminase: AKI40_0227.
- N-Carbamoylputrescine => Putrescine. N-Carbamoylputrescine + H2O <=> Putrescine + CO2 + Ammonia (R01152, EC 3.5.1.53). Catalysed by N-carbamoylputrescine amidase: AKI40_0228.
- 4-Aminobutyraldehyde => 4-Aminobutanoate. 4-Aminobutyraldehyde + NADP+ + H2O <=> 4-Aminobutanoate + NADPH + H+ (R01986, EC 1.2.1.3). Catalysed by aldehyde dehydrogenase (NAD+): AKI40_3025.
- 4-Aminobutyraldehyde => 4-Aminobutanoate. 4-Aminobutyraldehyde + NAD+ + H2O <=> 4-Aminobutanoate + NADH + H+ (R02549, EC 1.2.1.19, 1.2.1.3). Catalysed by aldehyde dehydrogenase (NAD+): AKI40_3025; aminobutyraldehyde dehydrogenase: AKI40_3208.
- Putrescine => N-Acetylputrescine. Acetyl-CoA + Putrescine <=> CoA + N-Acetylputrescine (R01154, EC 2.3.1.57). Catalysed by diamine N-acetyltransferase: AKI40_2972.
- Putrescine => 4-Aminobutyraldehyde. Putrescine + 2-Oxoglutarate <=> 4-Aminobutyraldehyde + L-Glutamate (R01155, EC 2.6.1.82). Catalysed by putrescine aminotransferase: AKI40_0668.
- Creatinine <=> Creatine. Creatinine + H2O <=> Creatine (R01884, EC 3.5.2.10). Catalysed by creatinine amidohydrolase: AKI40_3138.
- Creatinine => N-Methylhydantoin. Creatinine + H2O <=> N-Methylhydantoin + Ammonia (R02922, EC 3.5.4.21). Catalysed by cytosine/creatinine deaminase: codA (AKI40_0422).
- L-Glutamate 5-semialdehyde => L-Glutamate. L-Glutamate 5-semialdehyde + NAD+ + H2O <=> L-Glutamate + NADH + H+ (R00245, EC 1.2.1.88). Catalysed by RHH-type transcriptional regulator, proline utilization regulon repressor / proline dehydrogenase / delta 1-pyrroline-5-carboxylate dehydrogenase: putA.
- (S)-1-Pyrroline-5-carboxylate => L-Glutamate. (S)-1-Pyrroline-5-carboxylate + NAD+ + 2 H2O <=> L-Glutamate + NADH + H+ (R00707, EC 1.2.1.88). Catalysed by RHH-type transcriptional regulator, proline utilization regulon repressor / proline dehydrogenase / delta 1-pyrroline-5-carboxylate dehydrogenase: putA.
- L-1-Pyrroline-3-hydroxy-5-carboxylate => Hydroxyproline. Hydroxyproline + NAD+ <=> L-1-Pyrroline-3-hydroxy-5-carboxylate + NADH + H+ (R03291, EC 1.5.1.2). Catalysed by pyrroline-5-carboxylate reductase: proC.
- L-1-Pyrroline-3-hydroxy-5-carboxylate => Hydroxyproline. Hydroxyproline + NADP+ <=> L-1-Pyrroline-3-hydroxy-5-carboxylate + NADPH + H+ (R03293, EC 1.5.1.2). Catalysed by pyrroline-5-carboxylate reductase: proC.
- L-4-Hydroxyglutamate semialdehyde => L-erythro-4-Hydroxyglutamate. L-erythro-4-Hydroxyglutamate + NADH + H+ <=> L-4-Hydroxyglutamate semialdehyde + NAD+ + H2O (R05051, EC 1.2.1.88). Catalysed by RHH-type transcriptional regulator, proline utilization regulon repressor / proline dehydrogenase / delta 1-pyrroline-5-carboxylate dehydrogenase: putA.
- L-erythro-4-Hydroxyglutamate => (4R)-4-Hydroxy-2-oxoglutarate. L-erythro-4-Hydroxyglutamate + 2-Oxoglutarate <=> (4R)-4-Hydroxy-2-oxoglutarate + L-Glutamate (R05052, EC 2.6.1.1). Catalysed by aspartate aminotransferase: AKI40_2414.
- L-erythro-4-Hydroxyglutamate => (4R)-4-Hydroxy-2-oxoglutarate. D-Aspartate + (4R)-4-Hydroxy-2-oxoglutarate <=> Oxaloacetate + L-erythro-4-Hydroxyglutamate (R05053, EC 2.6.1.21). Catalysed by D-alanine transaminase: AKI40_3974.
- L-1-Pyrroline-3-hydroxy-5-carboxylate => L-erythro-4-Hydroxyglutamate. L-1-Pyrroline-3-hydroxy-5-carboxylate + NAD+ + 2 H2O <=> L-erythro-4-Hydroxyglutamate + NADH + H+ (R04444, EC 1.2.1.88). Catalysed by RHH-type transcriptional regulator, proline utilization regulon repressor / proline dehydrogenase / delta 1-pyrroline-5-carboxylate dehydrogenase: putA.
- L-1-Pyrroline-3-hydroxy-5-carboxylate => L-erythro-4-Hydroxyglutamate. L-1-Pyrroline-3-hydroxy-5-carboxylate + NADP+ + 2 H2O <=> L-erythro-4-Hydroxyglutamate + NADPH + H+ (R04445, EC 1.2.1.88). Catalysed by RHH-type transcriptional regulator, proline utilization regulon repressor / proline dehydrogenase / delta 1-pyrroline-5-carboxylate dehydrogenase: putA.

[Compounds on the reference map, across all species]
Peptide; S-Adenosyl-L-methionine; Pyruvate; L-Glutamate; Glyoxylate; L-Arginine; L-Ornithine; Urea; Putrescine; L-Proline; Agmatine; Sarcosine; p-Coumaroyl-CoA; Creatine; Spermidine; 4-Aminobutanoate; Feruloyl-CoA; 5-Aminopentanoate; N-Carbamoylputrescine; L-Aspartate 4-semialdehyde; Nitric oxide; 4-Aminobutyraldehyde; Guanidinoacetate; Spermine; D-Proline; Creatinine; Homocarnosine; 1,3-Diaminopropane; 4-Guanidinobutanoate; N-Carbamoylsarcosine; 5-Amino-2-oxopentanoic acid; S-Adenosylmethioninamine; Hydroxyproline; L-Glutamate 5-semialdehyde; N-Acetyl-L-glutamate 5-semialdehyde; Nopaline; Phosphocreatine; N-Methylhydantoin; 4-Guanidinobutanal; N-Acetylputrescine; 4-Acetamidobutanoate; 4-Guanidinobutanamide; Phosphoguanidinoacetate; L-Glutamyl 5-phosphate; N2-Succinyl-L-arginine; Norspermidine; N2-Succinyl-L-ornithine; 1-Pyrroline-2-carboxylate; 5-Guanidino-2-oxopentanoate; (S)-1-Pyrroline-5-carboxylate; Octopine; L-1-Pyrroline-3-hydroxy-5-carboxylate; trans-3-Hydroxy-L-proline; N-Succinyl-L-glutamate; N-Succinyl-L-glutamate 5-semialdehyde; N(omega)-Hydroxyarginine; N4-Acetylaminobutanal; L-4-Hydroxyglutamate semialdehyde; L-Arginine phosphate; (4R)-4-Hydroxy-2-oxoglutarate; L-erythro-4-Hydroxyglutamate; Feruloylputrescine; gamma-L-Glutamylputrescine; gamma-Glutamyl-gamma-aminobutyraldehyde; 4-(L-gamma-Glutamylamino)butanoate; Carboxyspermidine; Carboxynorspermidine; p-Coumaroylputrescine; cis-3-Hydroxy-L-proline; N1-(3-Aminopropyl)agmatine; N1-[(S)-3-amino-3-carboxypropyl]agmatine

[Modules complete in this genome]
- Proline biosynthesis, glutamate => proline (M00015)
- Arginine succinyltransferase pathway, arginine => glutamate (M00879)
- Proline degradation, proline => glutamate (M00970)

[Related pathways]
- Citrate cycle (TCA cycle); Arginine biosynthesis; Alanine, aspartate and glutamate metabolism; Glycine, serine and threonine metabolism; Cysteine and methionine metabolism; Lysine degradation; beta-Alanine metabolism; D-Amino acid metabolism; Glutathione metabolism; Glyoxylate and dicarboxylate metabolism; Butanoate metabolism; Pantothenate and CoA biosynthesis
